Organism: Rattus norvegicus (translated from human by orthology)

Regulation collected from pathway and interaction resources:
1. Rock1 inhibits (majority of sources) or activates [this gene product] [HPRD, HPRD-phos, KEGG, Kinexus, PhosphoPoint, PhosphoSite, REACH, SIGNOR, Sparser, Wang, dbPTM, iPTMnet, phosphoELM; PMID 10601309, 11931630, 12220642, 12600888, 18077418, 18212344, 18669648, 18767875, 12563012, 9354661, 10579722, 11384979, 12359219, 12919947, 15814590, 15826939, 10926869, 19607793, 19997641, 26701920, 8662509, 11719507, 15723050, 17525332, 19701943]
2. Rhoa (Transforming protein RhoA) acts on [this gene product] [HPRD, REACH; PMID 9354661, 11068043, 11509551, 12957877, 15823093, 17127075, 19059306, 19120700, 20727219, 21071747, 21890627, 21963716, 25168281, 26664257, 27037223, 27725371, 28074910, 28278256, 28827520, 28878690, 31138649, 34085177]
3. Rock2 inhibits [this gene product] [HPRD, PhosphoPoint, PhosphoSite, REACH, SIGNOR, Sparser, Wang, dbPTM, iPTMnet, phosphoELM; PMID 10601309, 11931630, 12220642, 12563012, 12600888, 11719507, 11739394, 12919947, 15003930, 15281089, 19997641, 21242007, 26701920, 27251065, 27927737, 28657365, 29955616, 33482876, 34085177, 11331307]
4. Ilk inhibits (majority of sources) or activates [this gene product] [HPRD, HPRD-phos, Kinexus, PhosphoPoint, PhosphoSite, REACH, RLIMS-P, SIGNOR, Sparser, Wang, iPTMnet, phosphoELM; PMID 10601309, 11931630, 12220642, 12600888, 18077418, 18212344, 18669648, 18767875, 11384979, 12563012, 12919947, 15826939, 12030846, 24356468, 25168281]
5. Dmpk activates [this gene product] [HPRD, HPRD-phos, PhosphoPoint, PhosphoSite, SPIKE, Wang, iPTMnet, phosphoELM; PMID 10601309, 11931630, 12220642, 12600888, 18077418, 18212344, 18669648, 18767875, 11287000, 11384979, 12563012, 12919947, 16713569]
6. Prkcq acts on [this gene product] [HPRD, PhosphoSite, iPTMnet; PMID 15226371, 15665056, 16038801, 16130142, 16421202, 17085525, 17110524, 17158339, 18648664, 19470783, 33802280]
7. A6IFF8 inhibits [this gene product] [HPRD, PhosphoSite, REACH, RLIMS-P, SIGNOR, Sparser, dbPTM, iPTMnet, phosphoELM; PMID 22516431, 20354225, 24171924, 29106388, 30446640, 18088087, 18669648, 19367720, 19413330, 19690332]
8. Cdk1 (Cyclin-dependent kinase 1) acts on [this gene product] [REACH, Sparser, dbPTM, iPTMnet; PMID 22641346, 24785407, 30105004, 31416392, 32900880, 33280275, 33597927, 18477460, 18669648]
9. Nuak2 inhibits [this gene product] [HINT, REACH, SIGNOR, Sparser; PMID 32707033, 33961781, 18023418, 21911917, 29106388, 30446657, 30622137]
10. Dapk3 (Death-associated protein kinase 3) inhibits [this gene product] [REACH, SIGNOR, SPIKE, Sparser; PMID 23345589, 24712327, 20130087, 11226254]
11. Prkg1 inhibits (majority of sources) or activates [this gene product] [HPRD, KEGG, Kinexus, PhosphoPoint, RLIMS-P, SPIKE, Wang, iPTMnet; PMID 10567269, 10579722, 15194681, 19120700]
12. A0A8I6A2T9 acts on [this gene product] [Kinexus, Reactome, phosphoELM; PMID 10579722, 12359219, 15826939]
13. A0A0G2K8Y1 acts on [this gene product] [PhosphoPoint, SPIKE; PMID 14743216, 17145710]
14. Lats1 activates [this gene product] [REACH, RLIMS-P, SIGNOR, Sparser, iPTMnet; PMID 22641346, 23985307]
15. Prkaca acts on [this gene product] [Kinexus, iPTMnet; PMID 10579722, 15194681]
16. Ripk3 acts on [this gene product] [PhosphoPoint, SPIKE; PMID 14743216, 17145710]
17. A6J4J4 acts on [this gene product] [SPIKE; PMID 17525332]
18. Chek1 (Serine/threonine-protein kinase Chk1) inhibits [this gene product] [REACH, SIGNOR; PMID 29262732]
19. Ppp1r14a (Protein phosphatase 1 regulatory subunit 14A) inhibits [this gene product] [KEGG, REACH; PMID 22723981]
20. Raf1 inhibits [this gene product] [HPRD, PhosphoSite, SIGNOR, iPTMnet, phosphoELM; PMID 22225925]
21. Signalling regulators without a cited paper, each acts on [this gene product]: Cdc42bpb [iPTMnet]
22. A0A0G2JSI8 regulates transcription of [this gene product] [HTRIdb; PMID 20610535]
23. Foxp3 regulates transcription of [this gene product] [HTRIdb; PMID 20554955]
24. Binding partners, no direction known: Atxn10 [HINT, IntAct; PMID 16498633, 35271311, 32814053]; Fyn [DOMINO, SPIKE; PMID 17474147]; Il16 [HPRD, InnateDB; PMID 12923170]; Ppp1cb [HINT, IntAct, SPIKE, Wang; PMID 15164081, 17353931, 26496610, 28330616, 29262732, 17145710]; Ywhab [NetPath, SPIKE; PMID 18094049]

Target: Ppp1r12a
Identifier: A0A8I5Y8E5